Organism: Miscanthus sinensis
Source: MapMan bin assignment (PLAZA 5.0)

Component RanBPM/GID1 (4):
Misin07G357200, Misin08G164900, Misin08G165300, Misin08G168300

Ligase component GID2 (2):
Misin07G454000 Misin08G250100

Component GID3 (3):
Misin01G216100, Misin02G474900, MisinT447300

Component GID4/GID10 (2):
Misin06G080800, Misin05G086500

Component GID5 (4):
Misin09G196000, Misin10G165700, Misin10G165800, MisinT159000

Deubiquitinase component (2):
Misin05G060100, MisinT223800

Component GID7 (4):
Misin02G205100, Misin07G183800, MisinT037000, Misin01G208000

Component GID8 (2):
Misin01G422700, Misin02G404000

Component GID9 (2):
Misin17G068100, Misin16G077700

MapMan bin: Protein homeostasis > ubiquitin-proteasome system > N-degron pathways > Pro/N-degron pathway > GID ubiquitination complex
Identifier: 19.2.1.3.1
Parent bin: Protein homeostasis > ubiquitin-proteasome system > N-degron pathways > Pro/N-degron pathway
Child terms with annotated genes: Protein homeostasis > ubiquitin-proteasome system > N-degron pathways > Pro/N-degron pathway > GID ubiquitination complex > component RanBPM/GID1 (4); Protein homeostasis > ubiquitin-proteasome system > N-degron pathways > Pro/N-degron pathway > GID ubiquitination complex > ubiquitin ligase component GID2 (2); Protein homeostasis > ubiquitin-proteasome system > N-degron pathways > Pro/N-degron pathway > GID ubiquitination complex > ubiquitin-conjugating component GID3 (3); Protein homeostasis > ubiquitin-proteasome system > N-degron pathways > Pro/N-degron pathway > GID ubiquitination complex > N-recognin component GID4/GID10 (2); Protein homeostasis > ubiquitin-proteasome system > N-degron pathways > Pro/N-degron pathway > GID ubiquitination complex > component GID5 (4); Protein homeostasis > ubiquitin-proteasome system > N-degron pathways > Pro/N-degron pathway > GID ubiquitination complex > deubiquitinase component (GID6/UBP14) (2); Protein homeostasis > ubiquitin-proteasome system > N-degron pathways > Pro/N-degron pathway > GID ubiquitination complex > component GID7 (4); Protein homeostasis > ubiquitin-proteasome system > N-degron pathways > Pro/N-degron pathway > GID ubiquitination complex > component GID8 (2); Protein homeostasis > ubiquitin-proteasome system > N-degron pathways > Pro/N-degron pathway > GID ubiquitination complex > component GID9 (2)
